7,8-dihydroneopterin triphosphate biosynthesis in Acanthisitta chloris

Class: Cofactor biosynthesis. Proteins placed by automatic annotation (unreviewed entries).

Sub-pathway: 7,8-dihydroneopterin triphosphate from GTP
Step 1 of 1: GTP cyclohydrolase I (EC 3.5.4.16). Genes: N310_10177 (A0A091N0D2)
  GTP + H2O = 7,8-dihydroneopterin 3'-triphosphate + formate + H(+) [RHEA:17473]
